Vesicle trafficking > post-Golgi trafficking > clathrin coated vesicle (CCV) machinery > TPLATE cargo co-adaptor complex > component TWD40
Aegilops tauschii, MapMan bin assignment (PLAZA 5.0)

Identifier: 22.3.1.7.4
Parent bin: Vesicle trafficking > post-Golgi trafficking > clathrin coated vesicle (CCV) machinery > TPLATE cargo co-adaptor complex

Genes assigned to this bin (2):
- AET3Gv20578500
- AET7Gv20019400
